# Butanoate metabolism - Schaalia turicensis
KEGG pathway stuc00650
Organism: Schaalia turicensis (Prokaryotes > Bacteria > Actinomycetota > Schaalia)
The steps and any description are KEGG's general ones. This genome's genes are matched to them by orthology.
Class: Metabolism > Carbohydrate metabolism

Reactions
  Succinate <=> Fumarate. Quinone + Succinate <=> Hydroquinone + Fumarate (R02164, EC 1.3.5.1). Catalysed by succinate dehydrogenase flavoprotein subunit: G5S47_06240; succinate dehydrogenase iron-sulfur subunit: G5S47_06235; succinate dehydrogenase cytochrome b subunit: G5S47_06245.
  Pyruvate => Acetyl-CoA. Acetyl-CoA + Formate <=> CoA + Pyruvate (R00212, EC 2.3.1.54). Catalysed by formate C-acetyltransferase: pflB (G5S47_05055).
  Pyruvate => (S)-2-Acetolactate. (S)-2-Acetolactate + CO2 <=> 2 Pyruvate (R00226, EC 2.2.1.6). Catalysed by acetolactate synthase I/II/III large subunit: G5S47_02180; acetolactate synthase I/III small subunit: ilvN (G5S47_02185).
  Pyruvate => Acetyl-CoA. 2 Reduced ferredoxin + Acetyl-CoA + CO2 + 2 H+ <=> 2 Oxidized ferredoxin + Pyruvate + CoA (R01196, EC 1.2.7.1). Catalysed by pyruvate ferredoxin oxidoreductase alpha subunit: porA (G5S47_07970); pyruvate ferredoxin oxidoreductase beta subunit: G5S47_07975; pyruvate ferredoxin oxidoreductase gamma subunit: G5S47_07965.
